Glycogen biosynthesis in Cutibacterium porci

Class: Glycan biosynthesis. Proteins placed by automatic annotation (unreviewed entries).

Member: glucose-1-phosphate adenylyltransferase (EC 2.7.7.27). Genes: glgC (FYJ43_11710, A0A7K0JA21)
  alpha-D-glucose 1-phosphate + ATP + H(+) = ADP-alpha-D-glucose + diphosphate [RHEA:12120]
Other members. Genes: FYJ43_05685 (A0A7K0J6F1), glgB (FYJ43_05690, A0A7K0J6I6)
